# Bacterial secretion system - Corynebacterium ureicelerivorans
KEGG pathway cuv03070
Organism: Corynebacterium ureicelerivorans (Prokaryotes > Bacteria > Actinomycetota > Corynebacterium)
The steps and any description are KEGG's general ones. This genome's genes are matched to them by orthology.
Class: Environmental Information Processing > Membrane transport

Gram-negative bacteria secrete a wide range of proteins whose functions include biogenesis of organelles, such as pilli and flagella, nutrient acquisition, virulence, and efflux of drugs and other toxins. Six distinct secretion systems have been shown to mediate protein export through the inner and outer membranes of Gram-negative bacteria. These pathways are highly conserved throughout the Gram-negative bacterial species. In Gram-positive bacteria, secreted proteins are commonly translocated across the single membrane by the Sec pathway or the two-arginine (Tat) pathway.

Genes
CUREI_01455: preprotein translocase subunit SecE [K03073]
CUREI_06430: preprotein translocase subunit SecG [K03075]
CUREI_01725: preprotein translocase subunit SecY [K03076]
CUREI_11400: preprotein translocase subunit YidC [K03217]
CUREI_02460: preprotein translocase subunit SecA [K03070; EC 7.4.2.8]
secA (CUREI_05930): preprotein translocase subunit SecA [K03070; EC 7.4.2.8]
CUREI_07585: cell division protein FtsY [K03110]
CUREI_07580: signal recognition particle [K03106; EC 3.6.5.4]
CUREI_06075: prohead protease [K03116]
CUREI_04760: translocase [K03117]
